Organism: Ruegeria marisrubri. Proteins placed by automatic annotation (unreviewed entries).

Sub-pathway: L-homocysteine from S-adenosyl-L-homocysteine
Step 1 of 1: adenosylhomocysteinase (EC 3.13.2.1). Genes: ahcY (AVO45_08625, A0A0X3TQJ8)
  S-adenosyl-L-homocysteine + H2O = L-homocysteine + adenosine [RHEA:21708]

Pathway: L-homocysteine biosynthesis (amino-acid biosynthesis) in Ruegeria marisrubri.
